L-isoleucine biosynthesis in Absicoccus porci

Class: Amino-acid biosynthesis. Proteins placed by automatic annotation (unreviewed entries).

Sub-pathway: L-isoleucine from 2-oxobutanoate
Step 1 of 4: acetolactate synthase (EC 2.2.1.6). Genes: ilvB (EDX97_02980, A0A3N0I3N7), ilvN (EDX97_02975, A0A3N0I4N0)
  2 pyruvate + H(+) = (2S)-2-acetolactate + CO2 [RHEA:25249]
Step 2 of 4: ketol-acid reductoisomerase (NADP(+)) (EC 1.1.1.86); ketol-acid reductoisomerase [NAD(P)(+)] (EC 1.1.1.383). Genes: ilvC (EDX97_08815, A0A3N0HZH4)
  (2R)-2,3-dihydroxy-3-methylbutanoate + NADP(+) = (2S)-2-acetolactate + NADPH + H(+) [RHEA:22068]
  (2R,3R)-2,3-dihydroxy-3-methylpentanoate + NADP(+) = (S)-2-ethyl-2-hydroxy-3-oxobutanoate + NADPH + H(+) [RHEA:13493]
Step 3 of 4: dihydroxy-acid dehydratase (EC 4.2.1.9). Genes: ilvD (EDX97_02970, A0A3N0I3E4)
  (2R,3R)-2,3-dihydroxy-3-methylpentanoate = (S)-3-methyl-2-oxopentanoate + H2O [RHEA:27694]
  (2R)-2,3-dihydroxy-3-methylbutanoate = 3-methyl-2-oxobutanoate + H2O [RHEA:24809]
Step 4 of 4: branched-chain-amino-acid transaminase (EC 2.6.1.42). Genes: EDX97_03005 (A0A3N0I5F3)
  L-valine + 2-oxoglutarate = 3-methyl-2-oxobutanoate + L-glutamate [RHEA:24813]
  L-leucine + 2-oxoglutarate = 4-methyl-2-oxopentanoate + L-glutamate [RHEA:18321]
  L-isoleucine + 2-oxoglutarate = (S)-3-methyl-2-oxopentanoate + L-glutamate [RHEA:24801]
